Vitamins and Cofactor Biosynthesis in Corynebacterium spheniscorum J11 PG 39
Subsystem of EMBL GEMs Corynebacterium spheniscorum J11 PG 39, a genome-scale metabolic model of Corynebacterium spheniscorum J11 PG 39. It holds 6 reactions and 4 genes.
The model file names no subsystems; reactions are grouped by the subsystem or pathway that their identifiers have in BiGG, VMH, KEGG or MetaCyc, so a group may be only a fragment of its pathway.

1. Acyl Carrier Protein Synthase, EC 3.6.1.-
   CoA + H2O → 2 H+ + Pantetheine 4'-phosphate + Adenosine 3',5'-bisphosphate  (cytosol)
   Genes: WP_092286447.1

2. Hydroxymethylpyrimidine kinase (CTP)
   4-Amino-5-hydroxymethyl-2-methylpyrimidine + CTP → 4-Amino-2-methyl-5-phosphomethylpyrimidine + CDP + H+  (cytosol)
   Genes: WP_092285482.1

3. Hydroxymethylpyrimidine kinase (UTP)
   4-Amino-5-hydroxymethyl-2-methylpyrimidine + UTP → 4-Amino-2-methyl-5-phosphomethylpyrimidine + H+ + UDP  (cytosol)
   Genes: WP_092285482.1

4. Hydroxymethylpyrimidine kinase (GTP)
   4-Amino-5-hydroxymethyl-2-methylpyrimidine + GTP → 4-Amino-2-methyl-5-phosphomethylpyrimidine + GDP + H+  (cytosol)
   Genes: WP_092285482.1

5. 2C-methyl-D-erythritol 2,4 cyclodiphosphate dehydratase
   2-C-methyl-D-erythritol 2,4-cyclodiphosphate + H+ + Ferredoxin (reduced form 4:2) → 1-hydroxy-2-methyl-2-(E)-butenyl 4-diphosphate + H2O + Ferredoxin (oxidized form 4:2)  (cytosol)
   Genes: WP_092284395.1

6. Phosphopantothenate-cysteine ligase, EC 6.3.2.5
   D-4'-Phosphopantothenate + CTP + L-Cysteine → N-((R)-4-Phosphopantothenoyl)-L-cysteine + CDP + H+ + Phosphate  (cytosol)
   Genes: WP_092286107.1